Spermidine biosynthesis in Ignicoccus hospitalis KIN4/I

Class: Amine and polyamine biosynthesis. Proteins placed by automatic annotation (unreviewed entries).

Sub-pathway: spermidine from putrescine
Step 1 of 1: spermidine synthase (EC 2.5.1.16); thermospermine synthase (EC 2.5.1.79). Genes: speE (Igni_0633, A8AA63)
  S-adenosyl 3-(methylsulfanyl)propylamine + putrescine = S-methyl-5'-thioadenosine + spermidine + H(+) [RHEA:12721]
  S-adenosyl 3-(methylsulfanyl)propylamine + spermidine = thermospermine + S-methyl-5'-thioadenosine + H(+) [RHEA:30515]
